L-isoleucine biosynthesis in Exophiala xenobiotica

Class: Amino-acid biosynthesis. Proteins placed by automatic annotation (unreviewed entries).

Sub-pathway: 2-oxobutanoate from L-threonine
Step 1 of 1: threonine ammonia-lyase (EC 4.3.1.19). Genes: PV05_02036 (A0A0D2F4V9)
  L-threonine = 2-oxobutanoate + NH4(+) [RHEA:22108]

Sub-pathway: L-isoleucine from 2-oxobutanoate
Step 1 of 4: acetolactate synthase (EC 2.2.1.6). Genes: PV05_08999 (A0A0D2F0A5)
  2 pyruvate + H(+) = (2S)-2-acetolactate + CO2 [RHEA:25249]
Step 2 of 4: ketol-acid reductoisomerase (NADP(+)) (EC 1.1.1.86); ketol-acid reductoisomerase [NAD(P)(+)] (EC 1.1.1.383). Genes: PV05_01471 (A0A0D2F313)
  (2R)-2,3-dihydroxy-3-methylbutanoate + NADP(+) = (2S)-2-acetolactate + NADPH + H(+) [RHEA:22068]
  (2R,3R)-2,3-dihydroxy-3-methylpentanoate + NADP(+) = (S)-2-ethyl-2-hydroxy-3-oxobutanoate + NADPH + H(+) [RHEA:13493]
Step 3 of 4: dihydroxy-acid dehydratase (EC 4.2.1.9). Genes: PV05_06251 (A0A0D2EGT9), PV05_06365 (A0A0D2EHA9)
  (2R)-2,3-dihydroxy-3-methylbutanoate = 3-methyl-2-oxobutanoate + H2O [RHEA:24809]
  (2R,3R)-2,3-dihydroxy-3-methylpentanoate = (S)-3-methyl-2-oxopentanoate + H2O [RHEA:27694]

Not placed at a step:
Other members. Genes: PV05_06088 (A0A0D2D5F0)
